Organism: Sorghum bicolor
Source: MapMan bin assignment (PLAZA 5.0)

Genes assigned to this bin (1):
- LOC8059506 (4'-phosphopantetheinyl transferase HetI)

MapMan bin: Lipid metabolism > fatty acid biosynthesis > mitochondrial fatty acid synthase (mtFAS) system > phosphopantetheinyl transferase (mtPPT)
Identifier: 5.1.5.2
Parent bin: Lipid metabolism > fatty acid biosynthesis > mitochondrial fatty acid synthase (mtFAS) system
